Organism: Xenopus tropicalis

Inferred computationally, by protein orthology, from the curated human pathway; names of forms and residue numbers follow that pathway's proteins.

Steps, following the curated links (steps without a link are placed after those that make their inputs):

(1) ITCH binds DTX
ITCH + DTX -> DTX:ITCH
Takes place in: cytosol
Where:
  DTX = any of Homologues of DTX1, DTX2, DTX4
  Homologues of DTX1 = any of DTX1
  DTX:ITCH = complex of ITCH, DTX
References, PMID: 17028573
Followed by: step 2

(2) ITCH ubiquitinates DTX
DTX:ITCH + ubiquitin -> Ub-DTX:ITCH
Takes place in: cytosol
Catalyst: DTX:ITCH, ubiquitin-protein transferase activity (EC 6.3.2.19)
Where:
  ubiquitin = any of rps27a(1-76), ubc, uba52
  Ub-DTX:ITCH = complex of ITCH, DTX, ubiquitin
References, PMID: 17028573

(3) DTX binds NOTCH1
NOTCH1 [plasma membrane] + DTX [cytosol] -> NOTCH1:DTX [plasma membrane]
Where:
  NOTCH1 = complex of 19xFucT-16xGlcS-2xFucS-NOTCH1(19-1664) (notch1), NOTCH1(1665-2555) (notch1)
  19xFucT-16xGlcS-2xFucS-NOTCH1(19-1664) (notch1): with O-fucosyl-L-threonine at 73, O-fucosyl-L-threonine at 116, O-fucosyl-L-threonine at 194, O-fucosyl-L-threonine at 232, O-fucosyl-L-threonine at 311, O-fucosyl-L-threonine at 349, O-fucosyl-L-threonine at 466, O-fucosyl-L-threonine at 617, O-fucosyl-L-threonine at 692, O-fucosyl-L-threonine at 767, O-fucosyl-L-threonine at 805, O-fucosyl-L-serine at 883, O-fucosyl-L-serine at 921, O-fucosyl-L-threonine at 997, O-fucosyl-L-threonine at 1035, O-fucosyl-L-threonine at 1159, O-fucosyl-L-threonine at 1197, O-fucosyl-L-threonine at 1243, O-fucosyl-L-threonine at 1321, O-fucosyl-L-threonine at 1362, O-fucosyl-L-threonine at 1402, O-glucosyl-L-serine at 65, O-glucosyl-L-serine at 146, O-glucosyl-L-serine at 378, O-glucosyl-L-serine at 458, O-glucosyl-L-serine at 496, O-glucosyl-L-serine at 534, O-glucosyl-L-serine at 609, O-glucosyl-L-serine at 647, O-glucosyl-L-serine at 722, O-glucosyl-L-serine at 759, O-glucosyl-L-serine at 797, O-glucosyl-L-serine at 951, O-glucosyl-L-serine at 1027, O-glucosyl-L-serine at 1065, O-glucosyl-L-serine at 1189, O-glucosyl-L-serine at 1273
  NOTCH1:DTX = complex of NOTCH1, DTX
References, PMID: 11226752, 19000840, 9590294
Follows, from another pathway: Mature NOTCH heterodimer traffics to the plasma membrane

Genes (8): dtx1, dtx2, dtx4, itch, notch1, rps27a, uba52, ubc

Pathway: Activated NOTCH1 Transmits Signal to the Nucleus
Reactome R-XTR-2122948; GO: Notch signaling pathway (GO:0007219)

Part of: Signaling by NOTCH1

References, PMID: 9244301, 18296446, 17028573, 18237417, 18628966, 9819428, 11006133, 18077452, 14567914, 19726682, 20418862, 11226752, 12354787, 10879540, 15652348, 15824097, 16284625, 8313469, 17003037, 9620803, 19567869, 12530964, 10206645, 11740940, 9462510, 10882063, 15965470, 19524514, 15574878, 9315665, 18043734, 9590294